N-acetylneuraminate degradation in Salicibibacter cibarius

Class: Amino-sugar metabolism. Proteins placed by automatic annotation (unreviewed entries).

Sub-pathway: D-fructose 6-phosphate from N-acetylneuraminate
Step 5 of 5: glucosamine-6-phosphate deaminase (EC 3.5.99.6). Genes: nagB (HUG15_04065, A0A7T6Z217)
  alpha-D-glucosamine 6-phosphate + H2O = beta-D-fructose 6-phosphate + NH4(+) [RHEA:12172]
